MapMan bin: Photosynthesis > photophosphorylation > photosystem II > photosynthetic acclimation > regulatory phosphorylation > phosphatase (PPH1/TAP38)
Species: Pisum sativum
Database: MapMan bin assignment (PLAZA 5.0)
Identifier: 1.1.1.5.1.3
Parent bin: Photosynthesis > photophosphorylation > photosystem II > photosynthetic acclimation > regulatory phosphorylation

Genes assigned to this bin (1):
- Psat5g075880
